Organism: Amaricoccus macauensis. Proteins placed by automatic annotation (unreviewed entries).

Sub-pathway: D-ribose 5-phosphate from beta-D-ribopyranose
Step 2 of 2: ribokinase (EC 2.7.1.15). Genes: rbsK (HNP73_003668, A0A840SRG8)
  D-ribose + ATP = D-ribose 5-phosphate + ADP + H(+) [RHEA:13697]

Pathway: D-ribose degradation (carbohydrate metabolism) in Amaricoccus macauensis.
